MapMan bin: Protein translocation > endoplasmic reticulum
Species: Olea europaea
Database: MapMan bin assignment (PLAZA 5.0)
Identifier: 23.3
Parent bin: Protein translocation
Child terms with annotated genes: Protein translocation > endoplasmic reticulum > co-translational insertion system (36); Protein translocation > endoplasmic reticulum > GET post-translational insertion system (5)

Protein translocation > endoplasmic reticulum > co-translational insertion system (36):
Oeu000037.2, Oeu001258.1, Oeu001481.2, Oeu002282.1, Oeu004217.1, Oeu004222.1, Oeu004223.1, Oeu004892.1, Oeu005007.1, Oeu005106.1, Oeu005895.1, Oeu007469.1, Oeu007674.1, Oeu009623.1, Oeu009981.1, Oeu011001.1, Oeu012844.2, Oeu015952.1, Oeu016680.1, Oeu018540.1, Oeu018807.1, Oeu025329.1, Oeu026353.2, Oeu027867.1, Oeu032138.1,
Oeu034359.1, Oeu040525.2, Oeu040981.1, Oeu050669.1, Oeu051476.1, Oeu052208.1, Oeu054272.1, Oeu056411.1, Oeu059926.1, Oeu061364.1, Oeu064577.1

Protein translocation > endoplasmic reticulum > GET post-translational insertion system (5):
Oeu017295.1, Oeu024423.1, Oeu050294.2, Oeu061895.3, Oeu059223.1
